# Glycerophospholipid metabolism - Mycetomoellerius zeteki
KEGG pathway mzt00564
Organism: Mycetomoellerius zeteki (Eukaryotes > Animals > Insects > Hymenoptera)
Derived from the reference map by orthology, which does not show that the pathway is active here.
Only part of this genome's gene assignments is listed here.
Class: Metabolism > Lipid metabolism

[Phosphatidylcholine (PC) biosynthesis, choline => PC (module M00090, complete in this genome)]
(1) Choline => Choline phosphate. ATP + Choline <=> ADP + Choline phosphate (R01021, EC 2.7.1.32). Catalysed by choline/ethanolamine kinase: 108721016.
(2) Choline phosphate => CDP-choline. CTP + Choline phosphate <=> Diphosphate + CDP-choline (R01890, EC 2.7.7.15). Catalysed by choline-phosphate cytidylyltransferase: 108731438.
(3) CDP-choline => Phosphatidylcholine. CDP-choline + 1,2-Diacyl-sn-glycerol <=> CMP + Phosphatidylcholine (R01321, EC 2.7.8.2). Catalysed by choline/ethanolamine phosphotransferase: bbc (108730942).

[Phosphatidylethanolamine (PE) biosynthesis, ethanolamine => PE (module M00092, complete in this genome)]
(1) Ethanolamine => Ethanolamine phosphate. ATP + Ethanolamine <=> ADP + Ethanolamine phosphate (R01468, EC 2.7.1.82). Catalysed by ethanolamine kinase: eas (108727004); choline/ethanolamine kinase: 108721016.
(2) Ethanolamine phosphate => CDP-ethanolamine. CTP + Ethanolamine phosphate <=> Diphosphate + CDP-ethanolamine (R02038, EC 2.7.7.14). Catalysed by ethanolamine-phosphate cytidylyltransferase: Pect (108724517).
(3) CDP-ethanolamine => Phosphatidylethanolamine. CDP-ethanolamine + 1,2-Diacyl-sn-glycerol <=> CMP + Phosphatidylethanolamine (R02057, EC 2.7.8.1). Catalysed by ethanolaminephosphotransferase: 108725687; choline/ethanolamine phosphotransferase: bbc.

[Phosphatidylethanolamine (PE) biosynthesis, PA => PS => PE (module M00093, partly present)]
(1) Phosphatidate => CDP-diacylglycerol. CTP + Phosphatidate <=> Diphosphate + CDP-diacylglycerol (R01799, EC 2.7.7.41). Catalysed by phosphatidate cytidylyltransferase: Cds (108730599).
(2) CDP-diacylglycerol => Phosphatidylserine. Reaction R01800.
(3) Phosphatidylserine => Phosphatidylethanolamine. Phosphatidylserine <=> Phosphatidylethanolamine + CO2 (R02055, EC 4.1.1.65). Catalysed by phosphatidylserine decarboxylase: Pisd (108720992).

[Further reactions]
- Choline => Acetylcholine. Acetyl-CoA + Choline <=> CoA + Acetylcholine (R01023, EC 2.3.1.6). Catalysed by choline O-acetyltransferase: ChAT (108731400).
- Phosphatidylcholine => Phosphatidate. Phosphatidylcholine + H2O <=> Phosphatidate + Choline (R01310, EC 3.1.4.4). Catalysed by phospholipase D1/2: Pld (108727905); phospholipase D3/4: 108723468.
- Phosphatidate => 1,2-Diacyl-sn-glycerol. Phosphatidate + H2O <=> 1,2-Diacyl-sn-glycerol + Orthophosphate (R02239, EC 3.1.3.4). Catalysed by phospholipid phosphatase: wun (108721829), 108723577; phosphatidate phosphatase LPIN: Lpin (108729293); diacylglycerol diphosphate phosphatase / phosphatidate phosphatase: 108730919.
- 1,2-Diacyl-sn-glycerol => Phosphatidate. ATP + 1,2-Diacyl-sn-glycerol <=> ADP + Phosphatidate (R02240, EC 2.7.1.107). Catalysed by diacylglycerol kinase (ATP): Dgkepsilon (108721730), rdgA (108722979), Dgk (108723334), 108726533, 108731122.
- Phosphatidylcholine => 1-Acyl-sn-glycero-3-phosphocholine. Phosphatidylcholine + H2O <=> 1-Acyl-sn-glycero-3-phosphocholine + Fatty acid (R01315, EC 3.1.1.4). Catalysed by secretory phospholipase A2: Pla2 (108721411), 108722691, GXIVsPLA2 (108724697), 108727230, 108729233; phospholipase B1, membrane-associated: 108731407.
- 1-Acyl-sn-glycero-3-phosphocholine => Phosphatidylcholine. Acyl-CoA + 1-Acyl-sn-glycero-3-phosphocholine <=> CoA + Phosphatidylcholine (R01318, EC 2.3.1.23). Catalysed by lysophosphatidylcholine acyltransferase / lyso-PAF acetyltransferase: LPCAT (108726674); lysophospholipid acyltransferase 5: nes (108723873).
- 1-Acyl-sn-glycero-3-phosphocholine => sn-Glycero-3-phosphocholine. 1-Acyl-sn-glycero-3-phosphocholine + H2O <=> sn-Glycero-3-phosphocholine + Fatty acid (R02746, EC 3.1.1.5). Catalysed by lysophospholipase III: 108731573; phospholipase B1, membrane-associated: 108731407; lysophospholipid hydrolase: sws (108731671).
- sn-Glycero-3-phosphocholine => sn-Glycerol 3-phosphate + Choline. sn-Glycero-3-phosphocholine + H2O <=> Choline + sn-Glycerol 3-phosphate (R01030, EC 3.1.4.2). Catalysed by glycerophosphocholine phosphodiesterase GPCPD1: 108729950.
- sn-Glycerol 3-phosphate <=> Glycerone phosphate. sn-Glycerol 3-phosphate + NAD+ <=> Glycerone phosphate + NADH + H+ (R00842, EC 1.1.1.8). Catalysed by glycerol-3-phosphate dehydrogenase (NAD+): Gpdh1 (108729752), 108729753.
- Glycerone phosphate => Acylglycerone phosphate. Acyl-CoA + Glycerone phosphate <=> CoA + Acylglycerone phosphate (R01013, EC 2.3.1.42). Catalysed by glyceronephosphate O-acyltransferase: Dhap-at (108725395).
- 1-Acyl-sn-glycerol 3-phosphate => Phosphatidate. Phosphatidate + CoA <=> 1-Acyl-sn-glycerol 3-phosphate + Acyl-CoA (R02241, EC 2.3.1.51). Catalysed by lysophosphatidate acyltransferase: Agpat1 (108731962); lysocardiolipin and lysophospholipid acyltransferase: 108730258; lysophospholipid acyltransferase 1/2: oys (108731744); lysophosphatidic acid acyltransferase / lysophosphatidylinositol acyltransferase: 108729808.
- sn-Glycerol 3-phosphate <=> Glycerone phosphate. sn-Glycerol 3-phosphate + FAD <=> Glycerone phosphate + FADH2 (R00848, EC 1.1.5.3). Catalysed by glycerol-3-phosphate dehydrogenase: Gpo1 (108725150).
- sn-Glycerol 3-phosphate => 1-Acyl-sn-glycerol 3-phosphate. sn-Glycerol 3-phosphate + Acyl-CoA <=> 1-Acyl-sn-glycerol 3-phosphate + CoA (R00851, EC 2.3.1.15). Catalysed by glycerol-3-phosphate O-acyltransferase 1/2: mino (108729095).
- Phosphatidylcholine => Phosphatidylserine. Phosphatidylcholine + L-Serine <=> Phosphatidylserine + Choline (R07377). Catalysed by phosphatidylserine synthase 1: l(3)77CDf (108721869).
- 2-Acyl-sn-glycero-3-phosphocholine => sn-Glycero-3-phosphocholine. 2-Acyl-sn-glycero-3-phosphocholine + H2O <=> sn-Glycero-3-phosphocholine + Fatty acid (R02747, EC 3.1.1.5). Catalysed by lysophospholipase II: Apt1 (108732025); phospholipase B1, membrane-associated: 108731407; lysophospholipid hydrolase: sws.
- Phosphatidylethanolamine => Phosphatidate. Phosphatidylethanolamine + H2O <=> Ethanolamine + Phosphatidate (R02051, EC 3.1.4.4). Catalysed by phospholipase D1/2: Pld; phospholipase D3/4: 108723468.
- Phosphatidylethanolamine => Ethanolamine phosphate + 1,2-Diacyl-sn-glycerol. Phosphatidylethanolamine + H2O <=> 1,2-Diacyl-sn-glycerol + Ethanolamine phosphate (R02052, EC 3.1.4.62). Catalysed by sphingomyelin synthase / ceramide phosphoethanolamine synthase / phosphatidylethanolamine phospholipase C: 108732075; ceramide phosphoethanolamine synthase / phosphatidylethanolamine phospholipase C: SMSr (108728583).
- Ethanolamine phosphate => Acetaldehyde. Ethanolamine phosphate + H2O <=> Acetaldehyde + Ammonia + Orthophosphate (R00748, EC 4.2.3.2). Catalysed by ethanolamine-phosphate phospho-lyase: 108726311.
- Phosphatidylethanolamine => 1-Acyl-sn-glycero-3-phosphoethanolamine. Phosphatidylethanolamine + H2O <=> 1-Acyl-sn-glycero-3-phosphoethanolamine + Fatty acid (R02053, EC 3.1.1.4). Catalysed by secretory phospholipase A2: Pla2, 108722691, GXIVsPLA2, 108727230, 108729233; phospholipase B1, membrane-associated: 108731407.
- 1-Acyl-sn-glycero-3-phosphoethanolamine => sn-Glycero-3-phosphoethanolamine. 1-Acyl-sn-glycero-3-phosphoethanolamine + H2O <=> Fatty acid + sn-Glycero-3-phosphoethanolamine (R03416, EC 3.1.1.5). Catalysed by phospholipase B1, membrane-associated: 108731407; lysophospholipid hydrolase: sws.
- sn-Glycero-3-phosphoethanolamine => Ethanolamine + sn-Glycerol 3-phosphate. sn-Glycero-3-phosphoethanolamine + H2O <=> Ethanolamine + sn-Glycerol 3-phosphate (R01470, EC 3.1.4.2). Catalysed by glycerophosphocholine phosphodiesterase GPCPD1: 108729950.
- 1-Acyl-sn-glycero-3-phosphoethanolamine => Phosphatidylethanolamine. Phosphatidylethanolamine + CoA <=> 1-Acyl-sn-glycero-3-phosphoethanolamine + Acyl-CoA (R04480, EC 2.3.1.23). Catalysed by lysophospholipid acyltransferase 5: nes; lysophospholipid acyltransferase 1/2: oys.
- 2-Acyl-sn-glycero-3-phosphoethanolamine => sn-Glycero-3-phosphoethanolamine. 2-Acyl-sn-glycero-3-phosphoethanolamine + H2O <=> Fatty acid + sn-Glycero-3-phosphoethanolamine (R03417, EC 3.1.1.5). Catalysed by lysophospholipase II: Apt1; phospholipase B1, membrane-associated: 108731407; lysophospholipid hydrolase: sws.
- CDP-diacylglycerol => Phosphatidylglycerophosphate. CDP-diacylglycerol + sn-Glycerol 3-phosphate <=> CMP + Phosphatidylglycerophosphate (R01801, EC 2.7.8.5). Catalysed by CDP-diacylglycerol---glycerol-3-phosphate 3-phosphatidyltransferase: PGS1 (108728302).
- CDP-diacylglycerol + Phosphatidylglycerol => Cardiolipin. Phosphatidylglycerol + CDP-diacylglycerol <=> Cardiolipin + CMP (R02030, EC 2.7.8.41). Catalysed by cardiolipin synthase (CMP-forming): CLS (108725762).
- Monolysocardiolipin => Cardiolipin. Acyl-CoA + Monolysocardiolipin <=> CoA + Cardiolipin (R09037, EC 2.3.1.-). Catalysed by monolysocardiolipin acyltransferase: Taz (108726294); lysocardiolipin and lysophospholipid acyltransferase: 108730258.
- CDP-diacylglycerol => 1-Phosphatidyl-D-myo-inositol. CDP-diacylglycerol + myo-Inositol <=> CMP + 1-Phosphatidyl-D-myo-inositol (R01802, EC 2.7.8.11). Catalysed by CDP-diacylglycerol--inositol 3-phosphatidyltransferase: Pis (108724834).
- 1-Acylglycerophosphoinositol => 1-Phosphatidyl-D-myo-inositol. Acyl-CoA + 1-Acylglycerophosphoinositol <=> CoA + 1-Phosphatidyl-D-myo-inositol (R09034, EC 2.3.1.-). Catalysed by lysocardiolipin and lysophospholipid acyltransferase: 108730258; lysophospholipid acyltransferase 7: frj (108724097); lysophosphatidic acid acyltransferase / lysophosphatidylinositol acyltransferase: 108729808.
- 1-Acyl-sn-glycero-3-phosphoserine => Phosphatidylserine. Acyl-CoA + 1-Acyl-sn-glycero-3-phosphoserine <=> CoA + Phosphatidylserine (R09035, EC 2.3.1.-). Catalysed by lysophospholipid acyltransferase 5: nes; lysophospholipid acyltransferase 1/2: oys.
- 1-Acyl-sn-glycero-3-phosphoglycerol => Phosphatidylglycerol. Acyl-CoA + 1-Acyl-sn-glycero-3-phosphoglycerol <=> CoA + Phosphatidylglycerol (R09036, EC 2.3.1.-). Catalysed by lysophosphatidylcholine acyltransferase / lyso-PAF acetyltransferase: LPCAT; lysocardiolipin and lysophospholipid acyltransferase: 108730258; lysophosphatidylglycerol acyltransferase 1: 108724099.

[Modules complete in this genome]
- Phosphatidylcholine (PC) biosynthesis, choline => PC (M00090)
- Phosphatidylethanolamine (PE) biosynthesis, ethanolamine => PE (M00092)
